Organism: Pseudoroseicyclus tamaricis. Proteins placed by automatic annotation (unreviewed entries).

Sub-pathway: menaquinol from 1,4-dihydroxy-2-naphthoate
Step 2 of 2: demethylmenaquinone methyltransferase (EC 2.1.1.163); 2-methoxy-6-polyprenyl-1,4-benzoquinol methylase (EC 2.1.1.201). Genes: ubiE (GZA08_16380, A0A6B2JW88)
  a 2-demethylmenaquinol + S-adenosyl-L-methionine = a menaquinol + S-adenosyl-L-homocysteine + H(+) [RHEA:42640]
  a 2-methoxy-6-(all-trans-polyprenyl)benzene-1,4-diol + S-adenosyl-L-methionine = a 5-methoxy-2-methyl-3-(all-trans-polyprenyl)benzene-1,4-diol + S-adenosyl-L-homocysteine + H(+) [RHEA:28286]

Pathway: menaquinone biosynthesis (quinol/quinone metabolism) in Pseudoroseicyclus tamaricis.
